# RNA processing > organelle machinery > RNA modification > C-to-U RNA editing > PPR-type RNA editing factor activities > RNA editing factor (MEF9)

Organism: Oryza sativa Kitaake
Source: MapMan bin assignment (PLAZA 5.0)

Genes assigned to this bin (1):
- OsKitaake06g088600

Identifier: 16.11.3.3.4.7
Parent bin: RNA processing > organelle machinery > RNA modification > C-to-U RNA editing > PPR-type RNA editing factor activities
